D-alanine biosynthesis in Mesorhizobium prunaredense

Class: Amino-acid biosynthesis. Proteins placed by automatic annotation (unreviewed entries).

Sub-pathway: D-alanine from L-alanine
Step 1 of 1: alanine racemase (EC 5.1.1.1). Genes: alr (BQ8794_180010, A0A1R3V796), dadB (BQ8794_40049, A0A1R3VBZ8)
  L-alanine = D-alanine [RHEA:20249]
